Formation of the ternary complex, and subsequently, the 43S complex

Organism: Plasmodium falciparum
Source: Reactome R-PFA-72695

Inferred computationally, by protein orthology, from the curated human pathway; names of forms and residue numbers follow that pathway's proteins.

References, PMID: 641056, 429297, 1104615, 592399

Parent pathway: Cap-dependent Translation Initiation

Steps in order:

1. De novo formation of eIF2:GTP
GTP + EIF2S1:EIF2S2:EIF2S3 -> eIF2:GTP
Compartment: cytosol
Where:
  EIF2S1:EIF2S2:EIF2S3 = complex of eIF2alpha, EIF2S2 (PF3D7_1010600), EIF2S3 (PF3D7_1410600)
  eIF2:GTP = complex of GTP, EIF2S1:EIF2S2:EIF2S3
References, PMID: 1104615
Leads to: step 2

2. Met-tRNAi binds to eIF2:GTP to form the ternary complex
Met-tRNAi + eIF2:GTP -> ternary complex
Compartment: cytosol
Activated by: GTP
Where:
  ternary complex = complex of Met-tRNAi, eIF2:GTP
References, PMID: 1104615
Follows, from another pathway: eIF2 activation (in Recycling of eIF2:GDP)
Leads to: step 3

3. Formation of the 43S pre-initiation complex
ternary complex + 40S:eIF3:eIF1A -> 43S complex
Compartment: cytosol
Where:
  40S:eIF3:eIF1A = complex of 40S ribosomal complex, eIF3 subunits complex, EIF1AX (PF3D7_1143400)
  40S ribosomal complex = complex of Q8IAX5, Q8IL02, Q8IBQ5, Q8IET7, C0H4K8, RPS12, Q8IKH8, Q8I3R0, Ghost homologue of FAU, RPS3A(2-264), Q8IFP2, O77381, Ghost homologue of 18S rRNA, Q8IK02, Q8I502, Ghost homologue of RPS14, C0H5C2, O97248, Q8IKL9, RPS27,RPS27L, Q8IM10, RPS2, Q8ILN8, Q8IIA2, Q8IDR9, Q8I3R6, Q8IDB0, RPS4X,RPS4Y1,RPS4Y2, Q8IBN5, O96258, Homologues of RPS27A(77-156), Q8IHS5, O77395
  RPS27,RPS27L = any of Q8IEN2(2-84), Q8IEN2(1-84)
  RPS4X,RPS4Y1,RPS4Y2 = any of Q8IIU8(2-263), Q8IIU8(1-263)
  Homologues of RPS27A(77-156) = any of RPS27A(77-156) (PF3D7_1211800), RPS27A(77-156) homologue Q8ID50
  eIF3 subunits complex = complex of EIF3M (PF3D7_0418200), Ghost homologue of EIF3J, EIF3I (PF3D7_0716800), EIF3E (PF3D7_0528200), EIF3G (PF3D7_0815600), EIF3F (PF3D7_0918300), EIF3K (PF3D7_0310600.1), EIF3C (PF3D7_1206200), EIF3A (PF3D7_1212700), EIF3L (PF3D7_0612100), Ghost homologue of EIF3H, EIF3B (PF3D7_0517700), EIF3D (PF3D7_1007900)
  43S complex = complex of 40S ribosomal complex, ternary complex, eIF3 subunits complex, EIF1AX (PF3D7_1143400)
References, PMID: 641056, 429297, 592399

Genes (46): C0H4K8, C0H5C2, O77381, O77395, O96258, O97248, PF3D7_0310600.1, PF3D7_0418200, PF3D7_0517700, PF3D7_0528200, PF3D7_0612100, PF3D7_0716800, PF3D7_0815600, PF3D7_0918300, PF3D7_1007900, PF3D7_1010600, PF3D7_1143400, PF3D7_1206200, PF3D7_1211800, PF3D7_1212700, PF3D7_1410600, Q8I3R0, Q8I3R6, Q8I502, Q8IAX5, Q8IBN5, Q8IBQ5, Q8ID50, Q8IDB0, Q8IDR9, Q8IEN2, Q8IET7, Q8IFP2, Q8IHS5, Q8IIA2, Q8IIU8, Q8IK02, Q8IKH8, Q8IKL9, Q8IL02, Q8ILN8, Q8IM10, RPS12, RPS2, RPS3A, eIF2alpha